Ubiquinone biosynthesis in Plenodomus tracheiphilus IPT5

Class: Cofactor biosynthesis. Proteins placed by automatic annotation (unreviewed entries).

Member: 2-methoxy-6-polyprenyl-1,4-benzoquinol methylase (EC 2.1.1.201). Genes: COQ5 (T440DRAFT_468959, A0A6A7B655)
  a 2-methoxy-6-(all-trans-polyprenyl)benzene-1,4-diol + S-adenosyl-L-methionine = a 5-methoxy-2-methyl-3-(all-trans-polyprenyl)benzene-1,4-diol + S-adenosyl-L-homocysteine + H(+) [RHEA:28286]
Member: 3-demethylubiquinol 3-O-methyltransferase (EC 2.1.1.64); polyprenyldihydroxybenzoate methyltransferase (EC 2.1.1.114). Genes: COQ3 (T440DRAFT_505947, A0A6A7BF83)
  a 3-demethylubiquinol + S-adenosyl-L-methionine = a ubiquinol + S-adenosyl-L-homocysteine + H(+) [RHEA:44380]
  a 3-demethylubiquinone + S-adenosyl-L-methionine = a ubiquinone + S-adenosyl-L-homocysteine [RHEA:81215]
  a 3,4-dihydroxy-5-(all-trans-polyprenyl)benzoate + S-adenosyl-L-methionine = a 4-hydroxy-3-methoxy-5-(all-trans-polyprenyl)benzoate + S-adenosyl-L-homocysteine + H(+) [RHEA:44452]
Member: 4-hydroxybenzoate polyprenyltransferase (EC 2.5.1.39). Genes: T440DRAFT_469673 (A0A6A7B3J6)
  an all-trans-polyprenyl diphosphate + 4-hydroxybenzoate = a 4-hydroxy-3-(all-trans-polyprenyl)benzoate + diphosphate [RHEA:44504]
Member: 3-demethoxyubiquinol 3-hydroxylase (EC 1.14.99.60). Genes: COQ7 (T440DRAFT_468942, A0A6A7B3B8)
  a 5-methoxy-2-methyl-3-(all-trans-polyprenyl)benzene-1,4-diol + AH2 + O2 = a 3-demethylubiquinol + A + H2O [RHEA:50908]
Member: 4-hydroxy-3-methoxy-5-polyprenylbenzoate decarboxylase (EC 4.1.1.130). Genes: COQ4 (T440DRAFT_411418, A0A6A7BQA4)
  a 4-hydroxy-3-methoxy-5-(all-trans-polyprenyl)benzoate + H(+) = a 2-methoxy-6-(all-trans-polyprenyl)phenol + CO2 [RHEA:81179]
Member: 4-hydroxy-3-polyprenylbenzoate 5-hydroxylase (EC 1.14.15.45); 2-methoxy-6-polyprenylphenol 4-hydroxylase (EC 1.14.15.46). Genes: COQ6 (T440DRAFT_557083, A0A6A7AYE1)
  a 4-hydroxy-3-(all-trans-polyprenyl)benzoate + 2 reduced [2Fe-2S]-[ferredoxin] + O2 + 2 H(+) = a 3,4-dihydroxy-5-(all-trans-polyprenyl)benzoate + 2 oxidized [2Fe-2S]-[ferredoxin] + H2O [RHEA:81195]
  a 2-methoxy-6-(all-trans-polyprenyl)phenol + 2 reduced [2Fe-2S]-[ferredoxin] + O2 + 2 H(+) = a 2-methoxy-6-(all-trans-polyprenyl)benzene-1,4-diol + 2 oxidized [2Fe-2S]-[ferredoxin] + H2O [RHEA:81183]
Other members. Genes: T440DRAFT_472843 (A0A6A7ASI9)
